Pentose and glucuronate interconversions - Methanothermobacter sp. THM-1
KEGG pathway mthm00040
Organism: Methanothermobacter sp. THM-1 (Prokaryotes > Archaea > Methanobacteriota > Methanothermobacter)
Genes are placed on KEGG's reference pathway by orthology. The organism may not use every step.
Class: Metabolism > Carbohydrate metabolism

[Reactions]
* D-Glucose 1-phosphate => UDP-glucose. UTP + D-Glucose 1-phosphate <=> Diphosphate + UDP-glucose (R00289, EC 2.7.7.9). Catalysed by UTP--glucose-1-phosphate uridylyltransferase: galU (FZP57_04800).
* D-Ribulose 1-phosphate <=> Glycerone phosphate + Glycolaldehyde (R12696, EC 4.1.2.17). Catalysed by L-fuculose-phosphate aldolase: FZP57_08745.

[Compounds on the reference map, across all species]
Pyruvate; 2-Oxoglutarate; UDP-glucose; D-Glucose 1-phosphate; Glycerone phosphate; Glycerol; UDP-glucuronate; D-Xylose; D-Glucuronate; D-Ribulose 5-phosphate; 2-Dehydro-3-deoxy-D-gluconate; D-Arabinose; D-Xylulose 5-phosphate; L-Arabinose; Glycolaldehyde; D-Ribulose; D-Xylulose; L-Xylulose; D-Galacturonate; Xylitol; 2,5-Dioxopentanoate; Pectate; Ribitol; D-Lyxose; D-Xylonate; L-Ribulose; D-Mannonate; L-Arabitol; D-Tagaturonate; 3-Dehydro-L-gulonate; Pectin; CDP-ribitol; L-Gulonate; D-Altronate; D-Fructuronate; D-Ribitol 5-phosphate; L-Ribulose 5-phosphate; L-Lyxose; D-Arabitol; D-Xylonolactone; Digalacturonate; L-Glyceraldehyde; D-Xylono-1,4-lactone; beta-D-Glucuronoside; L-Xylulose 5-phosphate; 2-Dehydro-3-deoxy-D-xylonate; 5-Dehydro-4-deoxy-D-glucuronate; (4S)-4,6-Dihydroxy-2,5-dioxohexanoate; (4R,5S)-4,5,6-Trihydroxy-2,3-dioxohexanoate; D-Glucuronate 1-phosphate; L-Xylonate; L-Lyxonate; 4-(4-Deoxy-alpha-D-gluc-4-enuronosyl)-D-galacturonate; L-Xylulose 1-phosphate; 3-Dehydro-L-gulonate 6-phosphate; L-Galactonate; 2-Dehydro-3-deoxy-L-galactonate; 3,6-Anhydro-alpha-L-galactopyranose; 3,6-Anhydro-L-galactonate; D-Ribulose 1-phosphate; 4-Deoxy-L-threo-hex-4-enopyranuronate

[Related pathways]
* Glycolysis / Gluconeogenesis; Citrate cycle (TCA cycle); Pentose phosphate pathway; Galactose metabolism; Amino sugar and nucleotide sugar metabolism; Inositol phosphate metabolism; Riboflavin metabolism
